Pyridoxine 5'-phosphate biosynthesis in Marivibrio halodurans

Class: Cofactor biosynthesis. Proteins placed by automatic annotation (unreviewed entries).

Sub-pathway: pyridoxine 5'-phosphate from D-erythrose 4-phosphate
Step 4 of 5: 4-hydroxythreonine-4-phosphate dehydrogenase (EC 1.1.1.262). Genes: pdxA (KAJ83_08755, A0A8J7V2N3)
  4-(phosphooxy)-L-threonine + NAD(+) = 3-amino-2-oxopropyl phosphate + CO2 + NADH [RHEA:32275]
Step 5 of 5: pyridoxine 5'-phosphate synthase (EC 2.6.99.2). Genes: pdxJ (KAJ83_12560, A0A8J7SJM1)
  3-amino-2-oxopropyl phosphate + 1-deoxy-D-xylulose 5-phosphate = pyridoxine 5'-phosphate + phosphate + 2 H2O + H(+) [RHEA:15265]
